MapMan bin: Cell wall organisation > lignin
Species: Triticum turgidum
Database: MapMan bin assignment (PLAZA 5.0)
Identifier: 21.6
Parent bin: Cell wall organisation
Child terms with annotated genes: Cell wall organisation > lignin > monolignol biosynthesis (67); Cell wall organisation > lignin > monolignol conjugation and polymerization (19); Cell wall organisation > lignin > monolignol glycosylation and deglycosylation (7)

Cell wall organisation > lignin > monolignol biosynthesis (67):
TRITD1Av1G111660, TRITD1Bv1G112660, TRITD5Av1G194430, TRITD6Bv1G065010, TRITD7Av1G017650, TRITD5Av1G209830, TRITD7Av1G037730, TRITD5Bv1G206400, TRITD6Bv1G216520, TRITD7Bv1G020000, TRITD5Av1G156980, TRITD1Bv1G004470, TRITD2Bv1G177980, TRITD6Bv1G079890, TRITD5Av1G122550, TRITD6Av1G074940, TRITD7Bv1G144210, TRITD2Av1G267980, TRITD1Bv1G195640, TRITD6Av1G217760, TRITD5Bv1G029970, TRITD6Bv1G205870, TRITD7Bv1G062410, TRITD5Bv1G133070, TRITD5Bv1G030050,
TRITD6Bv1G216360, TRITD4Av1G064510, TRITD3Bv1G186150, TRITD7Av1G088430, TRITD2Bv1G190600, TRITD2Av1G273260, TRITD7Bv1G139190, TRITD1Av1G111450, TRITD6Bv1G216260, TRITD2Bv1G236570, TRITD6Av1G217630, TRITD6Av1G217680, TRITD3Bv1G000290, TRITD6Av1G209330, TRITD4Bv1G206350, TRITD3Av1G205420, TRITD6Av1G052830, TRITD4Bv1G111060, TRITD6Bv1G000300, TRITD5Bv1G187310, TRITD7Bv1G062440, TRITD7Bv1G010100, TRITD3Bv1G015730, TRITD5Bv1G100710, TRITD5Bv1G206410,
TRITD1Bv1G112620, TRITD5Av1G143390, TRITD4Av1G249360, TRITD5Av1G209850, TRITD6Bv1G138380, TRITD2Av1G228930, TRITD1Bv1G004290, TRITD1Bv1G011500, TRITD2Bv1G231800, TRITD1Bv1G174430, TRITD7Av1G088270, TRITD7Av1G177730, TRITD1Av1G185970, TRITD4Av1G017410, TRITD6Bv1G130370, TRITD1Bv1G004310, TRITD7Av1G046390

Cell wall organisation > lignin > monolignol conjugation and polymerization (19):
TRITD1Av1G175530, TRITD1Bv1G038320, TRITD2Av1G077300, TRITD2Bv1G085820, TRITD3Av1G086530, TRITD3Av1G086570, TRITD3Av1G224600, TRITD3Av1G224750, TRITD3Bv1G089390, TRITD3Bv1G089430, TRITD3Bv1G089510, TRITD3Bv1G203380, TRITD4Av1G043440, TRITD4Av1G140920, TRITD4Bv1G060700, TRITD4Bv1G127580, TRITD7Av1G063860, TRITD7Av1G063920, TRITD7Bv1G040570

Cell wall organisation > lignin > monolignol glycosylation and deglycosylation (7):
TRITD2Av1G008800 TRITD2Av1G227030 TRITD2Av1G227110 TRITD2Av1G227270 TRITD2Bv1G012070 TRITD2Bv1G189180 TRITD2Bv1G189200
